# Coenzyme metabolism > iron-sulfur cluster assembly machinery > cytosolic CIA system > assembly phase > scaffold protein (NBP35)

Organism: Lotus japonicus
Source: MapMan bin assignment (MapMan store resource 543)

Genes assigned to this bin (4):
- lotjagi1g1v0120400
- lotjagi1g1v0689900
- lotjagi1g1v0327200
- lotjagi1g1v0448900

Identifier: 7.11.3.1.2
Parent bin: Coenzyme metabolism > iron-sulfur cluster assembly machinery > cytosolic CIA system > assembly phase
